Pathway: Lysine biosynthesis - Pseudomonas palleroniana
KEGG pathway ppae00300
Organism: Pseudomonas palleroniana (Prokaryotes > Bacteria > other Gammaproteobacteria > Pseudomonas)
Derived from the reference map by orthology, which does not show that the pathway is active here.
Class: Metabolism > Amino acid metabolism

Lysine biosynthesis, succinyl-DAP pathway, aspartate => lysine (module M00016, complete in this genome):
Step 1: L-Aspartate => 4-Phospho-L-aspartate. ATP + L-Aspartate <=> ADP + 4-Phospho-L-aspartate (R00480, EC 2.7.2.4). Catalysed by aspartate kinase: LDL65_04195.
Step 2: 4-Phospho-L-aspartate => L-Aspartate 4-semialdehyde. L-Aspartate 4-semialdehyde + Orthophosphate + NADP+ <=> 4-Phospho-L-aspartate + NADPH + H+ (R02291, EC 1.2.1.11). Catalysed by aspartate-semialdehyde dehydrogenase: asd (LDL65_01295).
Step 3: L-Aspartate 4-semialdehyde => (2S,4S)-4-Hydroxy-2,3,4,5-tetrahydrodipicolinate. L-Aspartate 4-semialdehyde + Pyruvate <=> (2S,4S)-4-Hydroxy-2,3,4,5-tetrahydrodipicolinate + H2O (R10147, EC 4.3.3.7). Catalysed by 4-hydroxy-tetrahydrodipicolinate synthase: LDL65_18125, dapA (LDL65_18380), LDL65_25010.
Step 4: (2S,4S)-4-Hydroxy-2,3,4,5-tetrahydrodipicolinate => 2,3,4,5-Tetrahydrodipicolinate. 2,3,4,5-Tetrahydrodipicolinate + NAD+ + H2O <=> (2S,4S)-4-Hydroxy-2,3,4,5-tetrahydrodipicolinate + NADH + H+ (R04198, EC 1.17.1.8). Catalysed by 4-hydroxy-tetrahydrodipicolinate reductase: dapB (LDL65_06875). Alternatively: 2,3,4,5-Tetrahydrodipicolinate + NADP+ + H2O <=> (2S,4S)-4-Hydroxy-2,3,4,5-tetrahydrodipicolinate + NADPH + H+ (R04199, EC 1.17.1.8). Catalysed by 4-hydroxy-tetrahydrodipicolinate reductase: dapB.
Step 5: 2,3,4,5-Tetrahydrodipicolinate => N-Succinyl-2-L-amino-6-oxoheptanedioate. Succinyl-CoA + 2,3,4,5-Tetrahydrodipicolinate + H2O <=> CoA + N-Succinyl-2-L-amino-6-oxoheptanedioate (R04365, EC 2.3.1.117). Catalysed by 2,3,4,5-tetrahydropyridine-2,6-dicarboxylate N-succinyltransferase: dapD (LDL65_17440).
Step 6: N-Succinyl-2-L-amino-6-oxoheptanedioate <=> N-Succinyl-LL-2,6-diaminoheptanedioate. N-Succinyl-LL-2,6-diaminoheptanedioate + 2-Oxoglutarate <=> N-Succinyl-2-L-amino-6-oxoheptanedioate + L-Glutamate (R04475, EC 2.6.1.17). Catalysed by acetylornithine/N-succinyldiaminopimelate aminotransferase: LDL65_08525, LDL65_19350; N-succinyldiaminopimelate aminotransferase: dapC (LDL65_17455).
Step 7: N-Succinyl-LL-2,6-diaminoheptanedioate => LL-2,6-Diaminoheptanedioate. N-Succinyl-LL-2,6-diaminoheptanedioate + H2O <=> Succinate + LL-2,6-Diaminoheptanedioate (R02734, EC 3.5.1.18). Catalysed by succinyl-diaminopimelate desuccinylase: dapE (LDL65_17415).
Step 8: LL-2,6-Diaminoheptanedioate <=> meso-2,6-Diaminoheptanedioate (R02735, EC 5.1.1.7). Catalysed by diaminopimelate epimerase: dapF (LDL65_10180), LDL65_20905, dapF (LDL65_27605).
Step 9: meso-2,6-Diaminoheptanedioate => L-Lysine. meso-2,6-Diaminoheptanedioate <=> L-Lysine + CO2 (R00451, EC 4.1.1.20). Catalysed by diaminopimelate decarboxylase: lysA (LDL65_10175).

Further reactions:
* 2-Oxoadipate <=> L-2-Aminoadipate. L-2-Aminoadipate + 2-Oxoglutarate <=> 2-Oxoadipate + L-Glutamate (R01939, EC 2.6.1.39). Catalysed by 2-aminoadipate transaminase: LDL65_01950.
* meso-2,6-Diaminoheptanedioate => UDP-N-acetylmuramoyl-L-alanyl-gamma-D-glutamyl-meso-2,6-diaminopimelate. ATP + UDP-N-acetylmuramoyl-L-alanyl-D-glutamate + meso-2,6-Diaminoheptanedioate <=> ADP + Orthophosphate + UDP-N-acetylmuramoyl-L-alanyl-gamma-D-glutamyl-meso-2,6-diaminopimelate (R02788, EC 6.3.2.13). Catalysed by UDP-N-acetylmuramoyl-L-alanyl-D-glutamate--2,6-diaminopimelate ligase: LDL65_16005.
* UDP-N-acetylmuramoyl-L-alanyl-gamma-D-glutamyl-meso-2,6-diaminopimelate => UDP-N-acetylmuramoyl-L-alanyl-D-glutamyl-6-carboxy-L-lysyl-D-alanyl-D-alanine. ATP + UDP-N-acetylmuramoyl-L-alanyl-gamma-D-glutamyl-meso-2,6-diaminopimelate + D-Alanyl-D-alanine <=> ADP + Orthophosphate + UDP-N-acetylmuramoyl-L-alanyl-D-glutamyl-6-carboxy-L-lysyl-D-alanyl-D-alanine (R04617, EC 6.3.2.10). Catalysed by UDP-N-acetylmuramoyl-tripeptide--D-alanyl-D-alanine ligase: LDL65_16010.
* L-Homoserine <=> L-Aspartate 4-semialdehyde. L-Homoserine + NAD+ <=> L-Aspartate 4-semialdehyde + NADH + H+ (R01773, EC 1.1.1.3). Catalysed by homoserine dehydrogenase: LDL65_05590, LDL65_24200, LDL65_25030.
* L-Homoserine <=> L-Aspartate 4-semialdehyde. L-Homoserine + NADP+ <=> L-Aspartate 4-semialdehyde + NADPH + H+ (R01775, EC 1.1.1.3). Catalysed by homoserine dehydrogenase: LDL65_05590, LDL65_24200, LDL65_25030.

Modules complete in this genome:
* Lysine biosynthesis, succinyl-DAP pathway, aspartate => lysine (M00016)
